Solute transport > carrier-mediated transport > APC superfamily > NCS-2 family
Galdieria sulphuraria, MapMan bin assignment (Mercator4 X4, Ensembl Plants 39)

Identifier: 24.2.3.3
Parent bin: Solute transport > carrier-mediated transport > APC superfamily
Child terms with annotated genes: Solute transport > carrier-mediated transport > APC superfamily > NCS-2 family > purine transporter (AZG-type) (1)

Solute transport > carrier-mediated transport > APC superfamily > NCS-2 family > purine transporter (AZG-type) (1):
Gasu_34320
